GDP-L-fucose biosynthesis via de novo pathway in Pedobacter chinensis

Class: Nucleotide-sugar biosynthesis. Proteins placed by automatic annotation (unreviewed entries).

Sub-pathway: GDP-L-fucose from GDP-alpha-D-mannose
Step 2 of 2: GDP-L-fucose synthase (EC 1.1.1.271). Genes: fcl (DU508_22280, A0A369PT46), fcl (DU508_22730, A0A369PUJ3)
  GDP-beta-L-fucose + NADP(+) = GDP-4-dehydro-alpha-D-rhamnose + NADPH + H(+) [RHEA:18885]
